# Protein homeostasis > proteolysis > metallopeptidase activities > M3-class metalloprotease

Organism: Zea mays
Source: MapMan bin assignment (PLAZA 5.0)

Genes assigned to this bin (3):
- LOC100384686 (uncharacterized LOC100384686)
- LOC100273532 (uncharacterized LOC100273532)
- LOC100280152 (uncharacterized LOC100280152)

Identifier: 19.4.5.1
Parent bin: Protein homeostasis > proteolysis > metallopeptidase activities
